# Glycolysis / Gluconeogenesis - Euzebyella marina
KEGG pathway emar00010
Organism: Euzebyella marina (Prokaryotes > Bacteria > Bacteroidota > Euzebyella)
Genes are placed on KEGG's reference pathway by orthology. The organism may not use every step.
Class: Metabolism > Carbohydrate metabolism

Glycolysis is the process of converting glucose into pyruvate and generating small amounts of ATP (energy) and NADH (reducing power). It is a central pathway that produces important precursor metabolites: six-carbon compounds of glucose-6P and fructose-6P and three-carbon compounds of glycerone-P, glyceraldehyde-3P, glycerate-3P, phosphoenolpyruvate, and pyruvate. Acetyl-CoA, another important precursor metabolite, is produced by oxidative decarboxylation of pyruvate. When the enzyme genes of this pathway are examined in completely sequenced genomes, the reaction steps of three-carbon compounds from glycerone-P to pyruvate form a conserved core module, which is found in almost all organisms and which sometimes contains operon structures in bacterial genomes. Gluconeogenesis is a synthesis pathway of glucose from noncarbohydrate precursors. It is essentially a reversal of glycolysis with minor variations of alternative paths.

Glycolysis (Embden-Meyerhof pathway), glucose => pyruvate (module M00001, complete in this genome)
1) alpha-D-Glucose => alpha-D-Glucose 6-phosphate. Polyphosphate + alpha-D-Glucose <=> Polyphosphate + alpha-D-Glucose 6-phosphate (R02189, EC 2.7.1.63). Catalysed by polyphosphate glucokinase: D1013_16570.
2) alpha-D-Glucose 6-phosphate <=> D-Fructose 6-phosphate (R13199, EC 5.3.1.9). Catalysed by glucose-6-phosphate isomerase: D1013_20010.
3) D-Fructose 6-phosphate => D-Fructose 1,6-bisphosphate. ATP + D-Fructose 6-phosphate <=> ADP + D-Fructose 1,6-bisphosphate (R00756, EC 2.7.1.11). Catalysed by 6-phosphofructokinase 1: pfkA (D1013_14275).
4) D-Fructose 1,6-bisphosphate <=> Glycerone phosphate + D-Glyceraldehyde 3-phosphate (R01068, EC 4.1.2.13). Catalysed by fructose-bisphosphate aldolase, class II: D1013_05875; fructose-bisphosphate aldolase, class I: D1013_07585.
5) Glycerone phosphate <=> D-Glyceraldehyde 3-phosphate. D-Glyceraldehyde 3-phosphate <=> Glycerone phosphate (R01015, EC 5.3.1.1). Catalysed by triosephosphate isomerase (TIM): D1013_16330.
6) D-Glyceraldehyde 3-phosphate <=> 3-Phospho-D-glyceroyl phosphate. D-Glyceraldehyde 3-phosphate + Orthophosphate + NAD+ <=> 3-Phospho-D-glyceroyl phosphate + NADH + H+ (R01061, EC 1.2.1.12, 1.2.1.59). Catalysed by glyceraldehyde 3-phosphate dehydrogenase (phosphorylating): gap (D1013_14270), gap (D1013_06140); glyceraldehyde-3-phosphate dehydrogenase (NAD(P)+) (phosphorylating): D1013_07590. Alternatively: D-Glyceraldehyde 3-phosphate + Orthophosphate + NADP+ <=> 3-Phospho-D-glyceroyl phosphate + NADPH + H+ (R01063, EC 1.2.1.59). Catalysed by glyceraldehyde-3-phosphate dehydrogenase (NAD(P)+) (phosphorylating): D1013_07590.
7) 3-Phospho-D-glyceroyl phosphate <=> 3-Phospho-D-glycerate. ATP + 3-Phospho-D-glycerate <=> ADP + 3-Phospho-D-glyceroyl phosphate (R01512, EC 2.7.2.3). Catalysed by phosphoglycerate kinase: D1013_01095.
8) 3-Phospho-D-glycerate <=> 2-Phospho-D-glycerate. 2-Phospho-D-glycerate <=> 3-Phospho-D-glycerate (R01518, EC 5.4.2.12). Catalysed by 2,3-bisphosphoglycerate-independent phosphoglycerate mutase: D1013_06000.
9) 2-Phospho-D-glycerate <=> Phosphoenolpyruvate. 2-Phospho-D-glycerate <=> Phosphoenolpyruvate + H2O (R00658, EC 4.2.1.11). Catalysed by enolase 1/2/3: D1013_17105.
10) Phosphoenolpyruvate => Pyruvate. ATP + Pyruvate <=> ADP + Phosphoenolpyruvate (R00200, EC 2.7.1.40). Catalysed by pyruvate kinase: pyk (D1013_00605).

Gluconeogenesis, oxaloacetate => fructose-6P (module M00003, complete in this genome)
1) Oxaloacetate => Phosphoenolpyruvate. ATP + Oxaloacetate <=> ADP + Phosphoenolpyruvate + CO2 (R00341, EC 4.1.1.49). Catalysed by phosphoenolpyruvate carboxykinase (ATP): pckA (D1013_19495).
2) Phosphoenolpyruvate <=> 2-Phospho-D-glycerate. Reaction R00658 (D1013_17105), as in step 9 of module M00001.
3) 2-Phospho-D-glycerate <=> 3-Phospho-D-glycerate. Reaction R01518 (D1013_06000), as in step 8 of module M00001.
4) 3-Phospho-D-glycerate <=> 3-Phospho-D-glyceroyl phosphate. Reaction R01512 (D1013_01095), as in step 7 of module M00001.
5) 3-Phospho-D-glyceroyl phosphate <=> D-Glyceraldehyde 3-phosphate. Reaction R01061 (gap, D1013_07590), as in step 6 of module M00001. Alternatively: Reaction R01063 (D1013_07590), as in step 6 of module M00001.
6) D-Glyceraldehyde 3-phosphate <=> Glycerone phosphate. Reaction R01015 (D1013_16330), as in step 5 of module M00001.
7) Glycerone phosphate + D-Glyceraldehyde 3-phosphate <=> D-Fructose 1,6-bisphosphate. Reaction R01068 (D1013_05875, D1013_07585), as in step 4 of module M00001.
8) D-Fructose 1,6-bisphosphate => D-Fructose 6-phosphate. D-Fructose 1,6-bisphosphate + H2O <=> D-Fructose 6-phosphate + Orthophosphate (R00762, EC 3.1.3.11). Catalysed by fructose-1,6-bisphosphatase I: D1013_18760.

Pyruvate oxidation, pyruvate => acetyl-CoA (module M00307, complete in this genome)
1) Pyruvate + Thiamin diphosphate => 2-(alpha-Hydroxyethyl)thiamine diphosphate. Pyruvate + Thiamin diphosphate <=> 2-(alpha-Hydroxyethyl)thiamine diphosphate + CO2 (R00014, EC 1.2.4.1). Catalysed by pyruvate dehydrogenase E1 component subunit alpha: pdhA (D1013_05105); pyruvate dehydrogenase E1 component subunit beta: D1013_05260.
2) 2-(alpha-Hydroxyethyl)thiamine diphosphate + Enzyme N6-(lipoyl)lysine <=> [Dihydrolipoyllysine-residue acetyltransferase] S-acetyldihydrolipoyllysine + Thiamin diphosphate (R03270, EC 1.2.4.1). Catalysed by pyruvate dehydrogenase E1 component subunit alpha: pdhA; pyruvate dehydrogenase E1 component subunit beta: D1013_05260.
3) [Dihydrolipoyllysine-residue acetyltransferase] S-acetyldihydrolipoyllysine <=> Acetyl-CoA + Enzyme N6-(dihydrolipoyl)lysine. Acetyl-CoA + Enzyme N6-(dihydrolipoyl)lysine <=> CoA + [Dihydrolipoyllysine-residue acetyltransferase] S-acetyldihydrolipoyllysine (R02569, EC 2.3.1.12). Catalysed by pyruvate dehydrogenase E2 component (dihydrolipoyllysine-residue acetyltransferase): D1013_05110.
  Alternative to steps 1-3: Pyruvate => Acetyl-CoA. Pyruvate + CoA + NAD+ <=> Acetyl-CoA + CO2 + NADH + H+ (R00209, EC 1.2.1.104). Catalysed by pyruvate dehydrogenase E1 component subunit alpha: pdhA; pyruvate dehydrogenase E1 component subunit beta: D1013_05260; dihydrolipoyl dehydrogenase: lpdA (D1013_12920), lpdA (D1013_07355), lpdA (D1013_07040); pyruvate dehydrogenase E2 component (dihydrolipoyllysine-residue acetyltransferase): D1013_05110.
4) Enzyme N6-(dihydrolipoyl)lysine <=> Enzyme N6-(lipoyl)lysine. Enzyme N6-(dihydrolipoyl)lysine + NAD+ <=> Enzyme N6-(lipoyl)lysine + NADH + H+ (R07618, EC 1.8.1.4). Catalysed by dihydrolipoyl dehydrogenase: lpdA.

Further reactions
  alpha-D-Glucose <=> beta-D-Glucose (R01602, EC 5.1.3.3). Catalysed by aldose 1-epimerase: D1013_13455, D1013_15530, D1013_04135.
  beta-D-Glucose => beta-D-Glucose 6-phosphate. Polyphosphate + beta-D-Glucose <=> Polyphosphate + beta-D-Glucose 6-phosphate (R02187, EC 2.7.1.63). Catalysed by polyphosphate glucokinase: D1013_16570.
  alpha-D-Glucose 6-phosphate <=> beta-D-Glucose 6-phosphate (R02739, EC 5.3.1.9). Catalysed by glucose-6-phosphate isomerase: D1013_20010.
  alpha-D-Glucose 6-phosphate <=> beta-D-Fructose 6-phosphate (R02740, EC 5.3.1.9). Catalysed by glucose-6-phosphate isomerase: D1013_20010.
  D-Glyceraldehyde 3-phosphate => 3-Phospho-D-glycerate. D-Glyceraldehyde 3-phosphate + NADP+ + H2O <=> 3-Phospho-D-glycerate + NADPH + H+ (R01058, EC 1.2.1.9). Catalysed by glyceraldehyde-3-phosphate dehydrogenase (NADP+): D1013_12805.
  Acetate => Acetyl-CoA. ATP + Acetate + CoA <=> AMP + Diphosphate + Acetyl-CoA (R00235, EC 6.2.1.1). Catalysed by acetyl-CoA synthetase: acs (D1013_14395).
  Acetaldehyde <=> Acetate. Acetaldehyde + NADP+ + H2O <=> Acetate + NADPH + H+ (R00711, EC 1.2.1.-). Catalysed by aldehyde dehydrogenase: D1013_12305.
  Ethanol <=> Acetaldehyde. Ethanol + NADP+ <=> Acetaldehyde + NADPH + H+ (R00746, EC 1.1.1.2). Catalysed by alcohol dehydrogenase (NADP+): D1013_19175, D1013_10360, D1013_08525.
  D-Glucose 1-phosphate => alpha-D-Glucose. D-Glucose 1-phosphate + H2O <=> alpha-D-Glucose + Orthophosphate (R00947, EC 3.1.3.10). Catalysed by glucose-1-phosphatase: D1013_11055.
  D-Glucose 1-phosphate <=> alpha-D-Glucose 6-phosphate (R00959, EC 5.4.2.2). Catalysed by phosphoglucomutase: D1013_10610.

Compounds on the reference map, across all species
Pyruvate; Acetyl-CoA; D-Glucose; Acetate; Oxaloacetate; Thiamin diphosphate; Phosphoenolpyruvate; Acetaldehyde; D-Fructose 6-phosphate; D-Glucose 1-phosphate; Glycerone phosphate; D-Glyceraldehyde 3-phosphate; (S)-Lactate; 3-Phospho-D-glycerate; beta-D-Glucose; 3-Phospho-D-glyceroyl phosphate; alpha-D-Glucose; D-Fructose 1,6-bisphosphate; Ethanol; 2-Phospho-D-glycerate; alpha-D-Glucose 6-phosphate; 2,3-Bisphospho-D-glycerate; beta-D-Glucose 6-phosphate; Salicin; 2-(alpha-Hydroxyethyl)thiamine diphosphate; Arbutin; Arbutin 6-phosphate; Salicin 6-phosphate; Enzyme N6-(lipoyl)lysine; Enzyme N6-(dihydrolipoyl)lysine; [Dihydrolipoyllysine-residue acetyltransferase] S-acetyldihydrolipoyllysine

Modules complete in this genome
  Glycolysis, core module involving three-carbon compounds (M00002)
  Gluconeogenesis, oxaloacetate => fructose-6P (M00003)
  Glycolysis (Embden-Meyerhof pathway), glucose => pyruvate (M00001)
  Pyruvate oxidation, pyruvate => acetyl-CoA (M00307)

Related pathways
  Citrate cycle (TCA cycle); Pentose phosphate pathway; Starch and sucrose metabolism; Pyruvate metabolism; Propanoate metabolism; Carbon fixation in photosynthetic organisms
